# Amino acid metabolism > degradation > branched-chain amino acid > leucine > methylglutaconyl-CoA hydratase

Organism: Oryza brachyantha
Source: MapMan bin assignment (PLAZA 5.0)

Genes assigned to this bin (2):
- LOC102715642 (probable enoyl-CoA hydratase 2, mitochondrial)
- LOC102715915 (probable enoyl-CoA hydratase 2, mitochondrial)

Identifier: 4.2.7.5.3
Parent bin: Amino acid metabolism > degradation > branched-chain amino acid > leucine
